A KEGG organism pathway
Organism: Peromyscus maniculatus bairdii (prairie deer mouse) (Eukaryotes > Animals > Mammals > Rodents)
Projected from a reference pathway through KEGG orthologs, so not all of it need apply to this organism.
Only part of this genome's gene assignments is listed here.

Reaction sequence 1
(1) Pyruvate + Thiamin diphosphate => 2-(alpha-Hydroxyethyl)thiamine diphosphate. Pyruvate + Thiamin diphosphate <=> 2-(alpha-Hydroxyethyl)thiamine diphosphate + CO2 (R00014, EC 1.2.4.1). Catalysed by pyruvate dehydrogenase E1 component subunit alpha: Pdha2 (102910053), Pdha1 (102928779); pyruvate dehydrogenase E1 component subunit beta: Pdhb (102920787).
(2) 2-(alpha-Hydroxyethyl)thiamine diphosphate + Enzyme N6-(lipoyl)lysine <=> [Dihydrolipoyllysine-residue acetyltransferase] S-acetyldihydrolipoyllysine + Thiamin diphosphate (R03270, EC 1.2.4.1). Catalysed by pyruvate dehydrogenase E1 component subunit alpha: Pdha2, Pdha1; pyruvate dehydrogenase E1 component subunit beta: Pdhb.
(3) [Dihydrolipoyllysine-residue acetyltransferase] S-acetyldihydrolipoyllysine <=> Acetyl-CoA + Enzyme N6-(dihydrolipoyl)lysine. Acetyl-CoA + Enzyme N6-(dihydrolipoyl)lysine <=> CoA + [Dihydrolipoyllysine-residue acetyltransferase] S-acetyldihydrolipoyllysine (R02569, EC 2.3.1.12). Catalysed by pyruvate dehydrogenase E2 component (dihydrolipoyllysine-residue acetyltransferase): Dlat (102907701).
- Alternative to steps 1-3: Pyruvate => Acetyl-CoA. Pyruvate + CoA + NAD+ <=> Acetyl-CoA + CO2 + NADH + H+ (R00209, EC 1.2.1.104). Catalysed by pyruvate dehydrogenase E1 component subunit alpha: Pdha2, Pdha1; pyruvate dehydrogenase E1 component subunit beta: Pdhb; dihydrolipoyl dehydrogenase: Dld (102917577); pyruvate dehydrogenase E2 component (dihydrolipoyllysine-residue acetyltransferase): Dlat.
(4) Enzyme N6-(dihydrolipoyl)lysine <=> Enzyme N6-(lipoyl)lysine. Enzyme N6-(dihydrolipoyl)lysine + NAD+ <=> Enzyme N6-(lipoyl)lysine + NADH + H+ (R07618, EC 1.8.1.4). Catalysed by dihydrolipoyl dehydrogenase: Dld.

Further reactions
- Oxaloacetate <=> (S)-Malate. (S)-Malate + NAD+ <=> Oxaloacetate + NADH + H+ (R00342, EC 1.1.1.37). Catalysed by malate dehydrogenase: Mdh1 (102921306); malate dehydrogenase: Mdh2 (102914576).
- Phosphoenolpyruvate => Pyruvate. ATP + Pyruvate <=> ADP + Phosphoenolpyruvate (R00200, EC 2.7.1.40). Catalysed by pyruvate kinase: Pkm (102920583); pyruvate kinase isozymes R/L: Pklr (102922235).
- Acetyl phosphate => Acetate. Acetyl phosphate + H2O <=> Acetate + Orthophosphate (R00317, EC 3.6.1.7). Catalysed by acylphosphatase: Acyp2 (102904908), Acyp1 (102919708).
- Acetyl-CoA => Acetate. Acetyl-CoA + H2O <=> CoA + Acetate (R00227, EC 3.1.2.1). Catalysed by acetyl-CoA hydrolase: Acot12 (102917443).
- Acetate <=> Acetyl adenylate. ATP + Acetate <=> Diphosphate + Acetyl adenylate (R00316, EC 6.2.1.1). Catalysed by acetyl-CoA synthetase: Acss1 (102907864), Acss2 (102915498).
- Acetyl adenylate <=> Acetyl-CoA. Acetyl adenylate + CoA <=> AMP + Acetyl-CoA (R00236, EC 6.2.1.1). Catalysed by acetyl-CoA synthetase: Acss1, Acss2.
- Acetyl-CoA => Acetoacetyl-CoA. 2 Acetyl-CoA <=> CoA + Acetoacetyl-CoA (R00238, EC 2.3.1.9). Catalysed by acetyl-CoA C-acetyltransferase: Acat1 (102925324).
- (S)-Malate <=> Pyruvate. (S)-Malate + NAD+ <=> Pyruvate + CO2 + NADH + H+ (R00214, EC 1.1.1.38). Catalysed by malate dehydrogenase (oxaloacetate-decarboxylating): Me2 (102917802).
- Pyruvate => Oxaloacetate. ATP + Pyruvate + HCO3- <=> ADP + Orthophosphate + Oxaloacetate (R00344, EC 6.4.1.1). Catalysed by pyruvate carboxylase: Pc (102916950).
- Acetyl-CoA => Malonyl-CoA. ATP + Acetyl-CoA + HCO3- <=> ADP + Orthophosphate + Malonyl-CoA (R00742, EC 6.4.1.2). Catalysed by acetyl-CoA carboxylase / biotin carboxylase 2: Acacb (102908300); acetyl-CoA carboxylase / biotin carboxylase 1: Acaca (102914038).
- (R)-Lactate => Pyruvate. (R)-Lactate + 2 Ferricytochrome c <=> Pyruvate + 2 Ferrocytochrome c + 2 H+ (R00197, EC 1.1.2.4). Catalysed by D-lactate dehydrogenase (cytochrome): Ldhd (102926781).
- Phosphoenolpyruvate => Pyruvate. Nucleoside triphosphate + Pyruvate <=> NDP + Phosphoenolpyruvate (R02320, EC 2.7.1.40). Catalysed by pyruvate kinase: Pkm; pyruvate kinase isozymes R/L: Pklr.
- Oxaloacetate <=> Phosphoenolpyruvate. GTP + Oxaloacetate <=> GDP + Phosphoenolpyruvate + CO2 (R00431, EC 4.1.1.32). Catalysed by phosphoenolpyruvate carboxykinase (GTP): Pck1 (102928530).
- Oxaloacetate <=> Phosphoenolpyruvate. ITP + Oxaloacetate <=> IDP + Phosphoenolpyruvate + CO2 (R00726, EC 4.1.1.32). Catalysed by phosphoenolpyruvate carboxykinase (GTP): Pck1.
- (S)-Malate <=> Fumarate. (S)-Malate <=> Fumarate + H2O (R01082, EC 4.2.1.2). Catalysed by fumarate hydratase, class II: Fh (102909982).
- Ethanol <=> Acetaldehyde. Ethanol + NADP+ <=> Acetaldehyde + NADPH + H+ (R00746, EC 1.1.1.2). Catalysed by alcohol dehydrogenase (NADP+): Akr1a1 (102921661).
- Acetaldehyde <=> Acetate. Acetaldehyde + NAD+ + H2O <=> Acetate + NADH + H+ (R00710, EC 1.2.1.3). Catalysed by aldehyde dehydrogenase (NAD+): Aldh3a2 (102908721), Aldh2 (102922105), Aldh1b1 (102924712); aldehyde dehydrogenase family 9 member A1: Aldh9a1 (102913414); aldehyde dehydrogenase family 7 member A1: Aldh7a1 (102923309).
- Ethanol <=> Acetaldehyde. Ethanol + NAD+ <=> Acetaldehyde + NADH + H+ (R00754, EC 1.1.1.1). Catalysed by S-(hydroxymethyl)glutathione dehydrogenase / alcohol dehydrogenase: 102917102; alcohol dehydrogenase 1/7: Adh7 (102918311); alcohol dehydrogenase 6: 102917683; alcohol dehydrogenase 4: 102916796.
- (R)-S-Lactoylglutathione => (R)-Lactate. (R)-S-Lactoylglutathione + H2O <=> Glutathione + (R)-Lactate (R01736, EC 3.1.2.6). Catalysed by hydroxyacylglutathione hydrolase: Hagh (102920983).
- (R)-Lactaldehyde <=> Methylglyoxal. (R)-Lactaldehyde + NAD+ <=> Methylglyoxal + NADH + H+ (R02527, EC 1.1.1.79). Catalysed by glyoxylate/hydroxypyruvate reductase: Grhpr (102927143).
- (R)-S-Lactoylglutathione <=> Methylglyoxal. (R)-S-Lactoylglutathione <=> Glutathione + Methylglyoxal (R02530, EC 4.4.1.5). Catalysed by lactoylglutathione lyase: Glo1 (102911821).

This pathway is Pyruvate metabolism - Peromyscus maniculatus bairdii (prairie deer mouse).
KEGG pathway pmav00620
Class: Metabolism > Carbohydrate metabolism

Modules complete in this genome
- Pyruvate oxidation, pyruvate => acetyl-CoA (M00307)
